Organism: Sphingopyxis terrae subsp. ummariensis. Proteins placed by automatic annotation (unreviewed entries).

Sub-pathway: UDP-N-acetyl-alpha-D-glucosamine from N-acetyl-alpha-D-glucosamine 1-phosphate
Step 1 of 1: UDP-N-acetylglucosamine diphosphorylase (EC 2.7.7.23); glucosamine-1-phosphate N-acetyltransferase (EC 2.3.1.157). Genes: glmU (SAMN06295984_0370, A0A1Y6EGQ0)
  N-acetyl-alpha-D-glucosamine 1-phosphate + UTP + H(+) = UDP-N-acetyl-alpha-D-glucosamine + diphosphate [RHEA:13509]
  alpha-D-glucosamine 1-phosphate + acetyl-CoA = N-acetyl-alpha-D-glucosamine 1-phosphate + CoA + H(+) [RHEA:13725]

Pathway: UDP-N-acetyl-alpha-D-glucosamine biosynthesis (nucleotide-sugar biosynthesis) in Sphingopyxis terrae subsp. ummariensis.
